One subsystem of 2583377.4 (emmamglass/ProbioticsAndWomensHealth), a genome-scale metabolic model of Saccharibacillus brassicae: 10 reactions and 16 genes.
The model file names no subsystems; reactions are grouped by the subsystem or pathway that their identifiers have in BiGG, VMH, KEGG or MetaCyc, so a group may be only a fragment of its pathway.
The model names genes by KEGG entries, such as bwh:A9C19_15030. These are probably homologs, not this organism's own genes.

1. 5-amino-6-(5-phosphoribitylamino)uracil phosphatase, EC 3.1.3.-, 3.1.3.104
   5-Amino-6--5-phosphoribitylaminouracil + H2O => 4--1-D-Ribitylamino-5-aminouracil + Phosphate  (cytosol)
   Genes: bwh:A9C19_15030 or bli:BL03254 or tsc:TSC_c23860 or hhd:HBHAL_4940 or erm:EYR00_04730 or saca:FFV09_06560 or gtm:GT3921_15715

2. 5-amino-6-(D-ribitylamino)uracil butanedionetransferase, EC 2.5.1.78
   3-4-dihydroxy-2-butanone4-phosphate + 4--1-D-Ribitylamino-5-aminouracil => 2 H2O + Phosphate + H+ + 6-7-Dimethyl-8--1-D-ribityllumazine  (cytosol)
   Genes: saca:FFV09_00880

3. 6,7-Dimethyl-8-(1-D-ribityl)lumazine:6,7-dimethyl-8-(1-D-ribityl), EC 2.5.1.9
   2 6-7-Dimethyl-8--1-D-ribityllumazine + H+ => Riboflavin + 4--1-D-Ribitylamino-5-aminouracil  (cytosol)
   Genes: saca:FFV09_00890

4. ATP:riboflavin 5'-phosphotransferase, EC 2.7.1.26
   ATP + Riboflavin <=> ADP + FMN  (cytosol)
   Genes: clo:HMPREF0868_0253 or saca:FFV09_19810 or sbr:SY1_23010

5. Fmn Hydrolase, EC 3.1.3.-, 3.1.3.102, 3.1.3.2
   H2O + FMN => Riboflavin + Phosphate + H+  (cytosol)
   Genes: tsc:TSC_c23860 or erm:EYR00_04730

6. ATP:FMN adenylyltransferase, EC 2.7.7.2
   ATP + FMN => PPi + FAD  (cytosol)
   Genes: clo:HMPREF0868_0253 or saca:FFV09_19810 or sbr:SY1_23010

7. GTP 7,8-8,9-dihydrolase (diphosphate-forming), EC 3.5.4.25
   3 H2O + GTP => 2,5-Diamino-6-(5'-phosphoribosylamino)-4-pyrimidineone + PPi + Formate + 3 H+  (cytosol)
   Genes: arn:CGK93_10245 or saca:FFV09_11850 or saca:FFV09_00885

8. 2,5-Diamino-6-hydroxy-4-(5-phosphoribosylamino)-pyrimidine 2-aminohydrolase, EC 3.5.4.26
   H2O + H+ + 2,5-Diamino-6-(5'-phosphoribosylamino)-4-pyrimidineone => 5-Amino-6--5-phosphoribosylaminouracil + NH3  (cytosol)
   Genes: saca:FFV09_11855

9. 5-Amino-6-(5-Phosphoribitylamino)Uracil:Nadp+ 1'-Oxidoreductase, EC 1.1.1.193
   NADP + 5-Amino-6--5-phosphoribitylaminouracil <=> NADPH + H+ + 5-Amino-6--5-phosphoribosylaminouracil  (cytosol)
   Genes: saca:FFV09_11855

10. 3,4-Dihydroxy-2-butanone 4-phosphate synthase, EC 4.1.99.12
   D-Ribulose5-phosphate => Formate + H+ + 3-4-dihydroxy-2-butanone4-phosphate  (cytosol)
   Genes: saca:FFV09_00885

Subsystem: Riboflavin metabolism